3-deoxy-D-manno-octulosonate biosynthesis in Serratia ficaria

Class: Carbohydrate biosynthesis. Proteins placed by automatic annotation (unreviewed entries).

Sub-pathway: 3-deoxy-D-manno-octulosonate from D-ribulose 5-phosphate
Step 2 of 3: 3-deoxy-8-phosphooctulonate synthase (EC 2.5.1.55). Genes: kdsA (SAMEA4384070_02065, A0A240BX32)
  D-arabinose 5-phosphate + phosphoenolpyruvate + H2O = 3-deoxy-alpha-D-manno-2-octulosonate-8-phosphate + phosphate [RHEA:14053]
Step 3 of 3: 3-deoxy-manno-octulosonate-8-phosphatase (EC 3.1.3.45). Genes: kdsC (SAMEA4384070_04331, A0A240CBI3)
  3-deoxy-alpha-D-manno-2-octulosonate-8-phosphate + H2O = 3-deoxy-alpha-D-manno-oct-2-ulosonate + phosphate [RHEA:11500]
